# Sulfur metabolism - Shewanella woodyi
KEGG pathway swd00920
Organism: Shewanella woodyi (Prokaryotes > Bacteria > other Gammaproteobacteria > Shewanella)
Genes are placed on KEGG's reference pathway by orthology. The organism may not use every step.
Class: Metabolism > Energy metabolism

Sulfur is an essential element for life and the metabolism of organic sulfur compounds plays an important role in the global sulfur cycle. Sulfur occurs in various oxidation states ranging from +6 in sulfate to -2 in sulfide (H2S). Sulfate reduction can occur in both an energy consuming assimilatory pathway and an energy producing dissimilatory pathway. The assimilatory pathway, which is found in a wide range of organisms, produces reduced sulfur compounds for the biosynthesis of S-containing amino acids and does not lead to direct excretion of sulfide. In the dissimilatory pathway, which is restricted to obligatory anaerobic bacterial and archaeal lineages, sulfate (or sulfur) is the terminal electron acceptor of the respiratory chain producing large quantities of inorganic sulfide. Both pathways start from the activation of sulfate by reaction with ATP to form adenylyl sulfate (APS). In the assimilatory pathway APS is converted to 3'-phosphoadenylyl sulfate (PAPS) and then reduced to sulfite, and sulfite is further reduced to sulfide by the assimilatory sulfite reductase. In the dissimilatory pathway APS is directly reduced to sulfite, and sulfite is further reduced to sulfide by the dissimilatory sulfite reductase. The capacity for oxidation of sulfur is quite widespread among bacteria and archaea, comprising phototrophs and chemolithoautotrophs. The SOX (sulfur-oxidation) system is a well-known sulfur oxidation pathway and is found in both photosynthetic and non-photosynthetic sulfur-oxidizing bacteria. Green sulfur bacteria and purple sulfur bacteria carry out anoxygenic photosynthesis with reduced sulfur compounds such as sulfide and elemental sulfur, as well as thiosulfate (in some species with the SOX system), as the electron donor for photoautotrophic growth. In some chemolithoautotrophic sulfur oxidizers (such as Thiobacillus denitrificans), it has been suggested that dissimilatory sulfur reduction enzymes operate in the reverse direction, forming a sulfur oxidation pathway from sulfite to APS and then to sulfate.

## Assimilatory sulfate reduction, sulfate => H2S (module M00176, complete in this genome)
(1) Sulfate <=> Adenylyl sulfate. ATP + Sulfate <=> Diphosphate + Adenylyl sulfate (R00529, EC 2.7.7.4). Catalysed by sulfate adenylyltransferase subunit 1: Swoo_1687; sulfate adenylyltransferase subunit 2: Swoo_1686.
(2) Adenylyl sulfate => 3'-Phosphoadenylyl sulfate. ATP + Adenylyl sulfate <=> ADP + 3'-Phosphoadenylyl sulfate (R00509, EC 2.7.1.25). Catalysed by adenylylsulfate kinase: Swoo_1689.
(3) 3'-Phosphoadenylyl sulfate => Sulfite. Thioredoxin + 3'-Phosphoadenylyl sulfate <=> Thioredoxin disulfide + Sulfite + Adenosine 3',5'-bisphosphate (R02021, EC 1.8.4.8). Catalysed by phosphoadenosine phosphosulfate reductase: Swoo_0778.
(4) Sulfite <=> Hydrogen sulfide. Hydrogen sulfide + 3 NADP+ + 3 H2O <=> Sulfite + 3 NADPH + 3 H+ (R00858, EC 1.8.1.2). Catalysed by sulfite reductase (NADPH) flavoprotein alpha-component: Swoo_0776; sulfite reductase (NADPH) hemoprotein beta-component: Swoo_0777.

## Cysteine biosynthesis, serine => cysteine (module M00021, complete in this genome)
(1) L-Serine => O-Acetyl-L-serine. L-Serine + Acetyl-CoA <=> O-Acetyl-L-serine + CoA (R00586, EC 2.3.1.30). Catalysed by serine O-acetyltransferase: Swoo_0438, Swoo_1774.
(2) O-Acetyl-L-serine + Hydrogen sulfide => L-Cysteine. O-Acetyl-L-serine + Hydrogen sulfide <=> L-Cysteine + Acetate (R00897, EC 2.5.1.47). Catalysed by cysteine synthase: Swoo_2550, Swoo_2857.

## Further reactions
3-(Methylthio)propanoyl-CoA => 3-(Methylthio)acryloyl-CoA. 3-(Methylthio)propanoyl-CoA + Acceptor <=> 3-(Methylthio)acryloyl-CoA + Reduced acceptor (R11130, EC 1.3.99.41). Catalysed by 3-(methylsulfanyl)propanoyl-CoA dehydrogenase: Swoo_1916, Swoo_2323.
3'-Phosphoadenylyl sulfate => Adenylyl sulfate. 3'-Phosphoadenylyl sulfate + H2O <=> Adenylyl sulfate + Orthophosphate (R00508, EC 3.1.3.7). Catalysed by 3'(2'), 5'-bisphosphate nucleotidase: Swoo_4717.
O-Succinyl-L-homoserine + Hydrogen sulfide => Succinate + L-Homocysteine. O-Succinyl-L-homoserine + Hydrogen sulfide <=> L-Homocysteine + Succinate (R01288, EC 2.5.1.48). Catalysed by cystathionine gamma-synthase: Swoo_0622.
Dimethyl sulfoxide => Dimethyl sulfide. Dimethyl sulfide + Menaquinone + H2O <=> Dimethyl sulfoxide + Menaquinol (R09501, EC 1.8.5.3). Catalysed by anaerobic dimethyl sulfoxide reductase subunit A: Swoo_0233; anaerobic dimethyl sulfoxide reductase subunit B: Swoo_0234.
Thiosulfate => Sulfite. Thiosulfate + Cyanide ion <=> Sulfite + Thiocyanate (R01931, EC 2.8.1.1). Catalysed by thiosulfate sulfurtransferase: Swoo_0063.
L-Homoserine => O-Succinyl-L-homoserine. Succinyl-CoA + L-Homoserine <=> CoA + O-Succinyl-L-homoserine (R01777, EC 2.3.1.46). Catalysed by homoserine O-succinyltransferase/O-acetyltransferase: Swoo_3204.

## Compounds on the reference map, across all species
Acetate; Succinate; 3'-Phosphoadenylyl sulfate; Adenosine 3',5'-bisphosphate; Sulfate; L-Serine; Acetaldehyde; Sulfur; Sulfite; L-Cysteine; L-Homocysteine; Adenylyl sulfate; Taurine; L-Homoserine; Hydrogen sulfide; Thiosulfate; Methanethiol; Dimethyl sulfide; O-Acetyl-L-serine; O-Succinyl-L-homoserine; Trithionate; Tetrathionate; 2-(Methylthio)ethanesulfonate; S,S-Dimethyl-beta-propiothetin; 3-(Methylthio)propanoate; Dimethyl sulfone; Dimethyl sulfoxide; Methanesulfonic acid; Alkanesulfonate; S-Sulfanylglutathione; Polysulfide; 3-(Methylthio)propanoyl-CoA; 3-(Methylthio)acryloyl-CoA; Protein-trisulfide

## Modules complete in this genome
Cysteine biosynthesis, serine => cysteine (M00021)
Assimilatory sulfate reduction, sulfate => H2S (M00176)

## Related pathways
Glycine, serine and threonine metabolism; Cysteine and methionine metabolism; Methane metabolism; Other carbon fixation pathways
